One subsystem of EMBL GEMs Demequina lutea NBRC 106155, a genome-scale metabolic model of Demequina lutea NBRC 106155: 3 reactions and 1 gene.
The model file names no subsystems; reactions are grouped by the subsystem or pathway that their identifiers have in BiGG, VMH, KEGG or MetaCyc, so a group may be only a fragment of its pathway.

1. 4 carboxy 2 hydroxymuconate 6 semialdehyde dehydrogenase, EC 1.2.1.60
   H2O + NAD+ + 2-Hydroxy-5-carboxymethylmuconate-Semialdehyde => 2 H+ + NADH + 5-Carboxymethyl-2-hydroxymuconate  (cytosol)

2. 2-hydroxyhepta-2,4-diene-1,7-dioate isomerase
   2-Hydroxyhepta-2-4-dienedioate <=> 2-Oxohept-3-ene-1,7-dioate  (cytosol)
   Genes: WP_062074049.1

3. 2-oxo-hept-3-ene-1,7-dioate hydratase, EC 4.2.1.-
   H2O + 2-Oxohept-3-ene-1,7-dioate => 2,4-Dihydroxyhept-2-enedioate  (cytosol)

Subsystem: Tyrosine metabolism